Organism: Rubripirellula lacrimiformis K22.7, genome GCF_007741535.1 (Planctomycetota); 3 of 5 orthologous groups of one pathway present.

- XapA, Purine nucleoside phosphorylase (COG0005; EC 2.4.2.1): K227x_RS27460 (WP_145175591.1, 270 aa), K227x_RS27465 (WP_145175594.1, 279 aa)
  (1) a purine D-ribonucleoside + phosphate = a purine nucleobase + alpha-D-ribose 1-phosphate. (2) a purine 2'-deoxy-D-ribonucleoside + phosphate = a purine nucleobase + 2-deoxy-alpha-D-ribose 1-phosphate
- Apt, Adenine/guanine phosphoribosyltransferases (COG0503; EC 2.4.2.7): K227x_RS23520 (WP_145173631.1, 186 aa)
  AMP + diphosphate = 5-phospho-alpha-D-ribose 1-diphosphate + adenine
- HptA, Hypoxanthine-guanine phosphoribosyltransferase (COG0634; EC 2.4.2.8): K227x_RS14735 (WP_145170580.1, 180 aa)
  IMP + diphosphate = hypoxanthine + 5-phospho-alpha-D-ribose 1-diphosphate
Not found in this genome: DeoD (COG0813), Hpt1 (COG2236)

Pathway or system: Purine salvage.
